EMBL GEMs Saccharomonospora saliphila YIM 90502: Glyoxylate Metabolism
Organism: Saccharomonospora saliphila YIM 90502
5 reactions and 4 genes.
The model file names no subsystems; reactions are grouped by the subsystem or pathway that their identifiers have in BiGG, VMH, KEGG or MetaCyc, so a group may be only a fragment of its pathway.

1. Glyoxalate carboligase, EC 4.1.1.47
   2 Glyoxylate + H+ -> 2-Hydroxy-3-oxopropanoate + CO2  (cytosol)
   Genes: WP_019819332.1

2. Glycerate kinase, EC 2.7.1.31
   ATP + (R)-Glycerate -> 3-Phospho-D-glycerate + ADP + H+  (cytosol)
   Genes: WP_048876640.1

3. Glycolate dehydrogenase (NAD), EC 1.1.1.79
   Glyoxylate + H+ + NADH -> Glycolate + NAD+  (cytosol)
   Genes: WP_019819358.1 or WP_048876638.1

4. Glycolate dehydrogenase (NADP), EC 1.1.1.79
   Glyoxylate + H+ + NADPH -> Glycolate + NADP+  (cytosol)
   Genes: WP_048876638.1

5. OXACOAL, EC 6.2.1.8
   ATP + CoA + Oxalate -> AMP + Oxalyl-CoA + Diphosphate  (cytosol)

Genes: WP_019819332.1, WP_048876640.1, WP_019819358.1, WP_048876638.1